# ABC transporters - Mucilaginibacter tundrae
KEGG pathway mtud02010
Organism: Mucilaginibacter tundrae (Prokaryotes > Bacteria > Bacteroidota > Mucilaginibacter)
Genes are placed on KEGG's reference pathway by orthology. The organism may not use every step.
Only part of this genome's gene assignments is listed here.
Class: Environmental Information Processing > Membrane transport

Interactions and regulation (reference wiring, genes placed by orthology)
  Lipopolysaccharide is linked to lptB (relation type not given).

Genes
  lptB (HDF19_05715): lipopolysaccharide export system ATP-binding protein [K06861; EC 7.5.2.5]
